Bipolaris sorokiniana CarveFungi after stoichiometry correction (JorgeAEP/JorgeEspejel_MasterThesis): Glycerolipid metabolism
Organism: Bipolaris sorokiniana
12 reactions and 15 genes.
The model file names no subsystems; reactions are grouped by the subsystem or pathway that their identifiers have in BiGG, VMH, KEGG or MetaCyc, so a group may be only a fragment of its pathway.

- dihydroxyacetone + H+ + NADPH(4-) => glycerol + NADP(3-) in the cytosol. glycerol:NADP+ 2-oxidoreductase (glycerone-forming) (1.1.1.156), encoded by XP_007705808.1 or XP_007701556.1.
- ATP(4-) + glycerol => ADP(3-) + sn-glycerol 3-phosphate(2-) + H+ in the cytosol. ATP:glycerol 3-phosphotransferase (2.7.1.30), encoded by XP_007695722.1.
- acyl-CoA + sn-glycerol 3-phosphate(2-) + 2 H+ => 1-acyl-sn-glycerol 3-phosphate + coenzyme A(4-) in the cytosol. acyl-CoA:sn-glycerol-3-phosphate 1-O-acyltransferase (2.3.1.15), encoded by XP_007695699.1.
- 1-acyl-sn-glycerol 3-phosphate + acyl-CoA + 2 H+ => coenzyme A(4-) + phosphatidate in the cytosol. acyl-CoA:1-acyl-sn-glycerol-3-phosphate 2-O-acyltransferase (2.3.1.51), encoded by XP_007698844.1.
- sn-glycerol 3-phosphate(2-) + H2O => glycerol + phosphate in the cytosol. sn-glycerol-3-phosphate phosphohydrolase (3.1.3.21), encoded by XP_007702932.1.
- D-glyceraldehyde + H+ + NADPH(4-) => glycerol + NADP(3-) in the cytosol. glycerol:NADP+ oxidoreductase (1.1.1.2|1.1.1.21|1.1.1.72|1.1.1.372), encoded by XP_007701008.1 or XP_007694504.1 or XP_007700670.1 or XP_007700962.1.
- D-glyceraldehyde + H2O + NAD(1-) => D-glycerate + 2 H+ + NADH(2-) in the cytosol. D-Glyceraldehyde:NAD+ oxidoreductase (1.2.1.3), encoded by XP_007705119.1.
- acyl-CoA + 2-monoglyceride + 2 H+ => 1,2-diacyl-sn-glycerol + coenzyme A(4-) in the cytosol. acyl-CoA:2-acylglycerol O-acyltransferase (2.3.1.22), encoded by XP_007702281.1.
- 1,2-diacyl-sn-glycerol + acyl-CoA + 2 H+ => coenzyme A(4-) + triglyceride in the cytosol. acyl-CoA:1.2-diacyl-sn-glycerol O-acyltransferase (2.3.1.20), encoded by XP_007700518.1.
- H2O + triglyceride => 1,2-diacyl-sn-glycerol + fatty acid in the cytosol. triacylglycerol acylhydrolase (3.1.1.3), encoded by XP_007698844.1.
- ATP(4-) + dihydroxyacetone => ADP(3-) + glycerone phosphate + H+ in the cytosol. ATP:glycerone phosphotransferase (2.7.1.29), encoded by XP_007699507.1.
- 1-acylglycerol + H2O => fatty acid + glycerol in the cytosol. 1-acylglycerol acylhydrolase (3.1.1.23), encoded by XP_007701894.1.

Genes: XP_007705808.1, XP_007701556.1, XP_007701008.1, XP_007694504.1, XP_007700670.1, XP_007700962.1, XP_007705119.1, XP_007695699.1, XP_007700518.1, XP_007702281.1, XP_007698844.1, XP_007699507.1, XP_007695722.1, XP_007701894.1, XP_007702932.1